MapMan bin: Chromatin organisation > nucleosome remodeling > ISWI chromatin remodeling complexes > ISWI-CDM complex > component DDP
Species: Davidia involucrata
Database: MapMan bin assignment (PLAZA 5.0)
Identifier: 12.4.2.2.1
Parent bin: Chromatin organisation > nucleosome remodeling > ISWI chromatin remodeling complexes > ISWI-CDM complex

Genes assigned to this bin (6):
- Dinv12534
- Dinv12537
- Dinv22150
- Dinv29412
- Dinv29413
- Dinv36206
